Protoporphyrin-IX biosynthesis in Campylobacter upsaliensis

Class: Porphyrin-containing compound metabolism. Proteins placed by automatic annotation (unreviewed entries).

Sub-pathway: 5-aminolevulinate from L-glutamyl-tRNA(Glu)
Step 1 of 2: glutamyl-tRNA reductase (EC 1.2.1.70). Genes: hemA (CT510_00905, A0A7U8B1U1)
  (S)-4-amino-5-oxopentanoate + tRNA(Glu) + NADP(+) = L-glutamyl-tRNA(Glu) + NADPH + H(+) [RHEA:12344]
Step 2 of 2: glutamate-1-semialdehyde 2,1-aminomutase (EC 5.4.3.8). Genes: hemL (CT510_01165, A0A7U8G883)
  (S)-4-amino-5-oxopentanoate = 5-aminolevulinate [RHEA:14265]

Sub-pathway: coproporphyrinogen-III from 5-aminolevulinate
Step 1 of 4: porphobilinogen synthase (EC 4.2.1.24). Genes: hemB (CT510_04340, A0A6F9LME0)
  2 5-aminolevulinate = porphobilinogen + 2 H2O + H(+) [RHEA:24064]
Step 2 of 4: hydroxymethylbilane synthase (EC 2.5.1.61). Genes: hemC (CT510_00945, A0A5L8V3D4)
  4 porphobilinogen + H2O = hydroxymethylbilane + 4 NH4(+) [RHEA:13185]
Step 3 of 4: uroporphyrinogen-III synthase (EC 4.2.1.75). Genes: CT510_04625 (A0A6F9LJ31)
  hydroxymethylbilane = uroporphyrinogen III + H2O [RHEA:18965]
Step 4 of 4: uroporphyrinogen decarboxylase (EC 4.1.1.37). Genes: hemE (CT510_04635, A0A7U8B367)
  uroporphyrinogen III + 4 H(+) = coproporphyrinogen III + 4 CO2 [RHEA:19865]

Sub-pathway: protoporphyrinogen-IX from coproporphyrinogen-III (AdoMet route)
Step 1 of 1: coproporphyrinogen dehydrogenase (EC 1.3.98.3). Genes: hemN (CT510_04355, A0A7U8B4F3)
  coproporphyrinogen III + 2 S-adenosyl-L-methionine = protoporphyrinogen IX + 2 5'-deoxyadenosine + 2 L-methionine + 2 CO2 [RHEA:15425]

Sub-pathway: protoporphyrin-IX from protoporphyrinogen-IX
Step 1 of 1. Genes: hemJ (CT510_02425, A0A623VU84)
  protoporphyrinogen IX + 3 A = protoporphyrin IX + 3 AH2 [RHEA:62000]
